3-deoxy-D-manno-octulosonate biosynthesis in Melittangium boletus DSM 14713

Class: Carbohydrate biosynthesis. Proteins placed by automatic annotation (unreviewed entries).

Sub-pathway: 3-deoxy-D-manno-octulosonate from D-ribulose 5-phosphate
Step 2 of 3: 3-deoxy-8-phosphooctulonate synthase (EC 2.5.1.55). Genes: MEBOL_004537 (A0A250IH46)
  D-arabinose 5-phosphate + phosphoenolpyruvate + H2O = 3-deoxy-alpha-D-manno-2-octulosonate-8-phosphate + phosphate [RHEA:14053]
